Carbohydrate-active enzymes of one genome, by CAZy family (locus or protein name [GenBank protein]).
Glycoside Hydrolases (GH) in 19 proteins; GlycosylTransferases (GT) in 46 proteins; Carbohydrate Esterases (CE) in 3 proteins; Carbohydrate-Binding Modules (CBM) in 1 proteins

GH3 (1): D5366_10000 [QDH25487.1]
GH13 (2): D5366_09820 [QDH25458.1]; D5366_04140 [QDH24561.1]
GH20 (1): D5366_09635 [QDH25430.1]
GH23 (4): D5366_07650 [QDH25936.1]; D5366_06200 [QDH25892.1]; D5366_09445 [QDH25971.1]; D5366_10805 [QDH26005.1]
GH27 (1): D5366_07135 [QDH25922.1]
GH32 (3): D5366_08830 [QDH25296.1]; D5366_05650 [QDH24789.1]; D5366_03070 [QDH24398.1]
GH68 (1): D5366_01955 [QDH25762.1]
GH102 (1): D5366_08010 [QDH25947.1]
GH103 (1): D5366_00115 [QDH23940.1]
GH144 (1): D5366_05705 [QDH25876.1]
GH186 (1): D5366_06070 [QDH24854.1]
GHnc (2): D5366_08945 [QDH25313.1]; D5366_11125 [QDH25670.1]
GT2 (8): D5366_08390 [QDH25229.1]; D5366_08610 [QDH25261.1]; D5366_10575 [QDH25997.1]; D5366_04075 [QDH25833.1]; D5366_00665 [QDH25730.1]; D5366_07430 [QDH25069.1]; D5366_00825 [QDH24042.1]; D5366_06065 (MdoH) [QDH24853.1]
GT2+GT2 (1): D5366_06160 [QDH24869.1]
GT2+GT4 (1): D5366_10505 [QDH25576.1]
GT2+GTnc (1): D5366_02005 [QDH24237.1]
GT4 (15): D5366_06715 [QDH25911.1]; D5366_06570 [QDH25904.1]; D5366_03865 [QDH25830.1]; D5366_01985 [QDH24234.1]; D5366_02825 [QDH24369.1]; D5366_05565 [QDH24778.1]; D5366_04545 [QDH24626.1]; D5366_02970 [QDH24386.1]; D5366_06135 [QDH24865.1]; D5366_05560 [QDH24777.1]; D5366_02010 [QDH24238.1]; D5366_02155 [QDH24257.1]; D5366_08085 [QDH25174.1]; D5366_04530 [QDH24623.1]; D5366_07005 [QDH25000.1]
GT4+GT2 (1): D5366_09315 [QDH25379.1]
GT4+GT4 (1): D5366_04000 [QDH24540.1]
GT9 (2): D5366_02980 [QDH24388.1]; D5366_06835 [QDH24969.1]
GT19 (1): D5366_00935 [QDH24063.1]
GT21 (1): D5366_07180 [QDH25029.1]
GT28 (1): D5366_01325 (MurG) [QDH24126.1]
GT30 (1): D5366_02860 [QDH25795.1]
GT51 (1): D5366_07225 [QDH25035.1]
GT107 (1): D5366_04535 [QDH24624.1]
GT111 (1): D5366_06010 [QDH24843.1]
GT112 (1): D5366_05445 [QDH24765.1]
GT119 (2): D5366_09205 (RodA) [QDH25358.1]; D5366_01320 [QDH24125.1]
GTnc (3): D5366_10260 [QDH25530.1]; D5366_04280 [QDH24584.1]; D5366_04880 (fragment) [QDH24669.1]
CE4 (1): D5366_09715 (PuuE) [QDH25443.1]
CE9 (1): D5366_08215 (NagA) [QDH25195.1]
CE11 (1): D5366_01360 [QDH24133.1]
CBM47 (1): D5366_06815 (fragment) [QDH24965.1]

This is Neokomagataea tanensis AH13 = NBRC 106556.